# Pantothenate and CoA biosynthesis - Staphylococcus shinii
KEGG pathway spsd00770
Organism: Staphylococcus shinii (Prokaryotes > Bacteria > Bacilli > Staphylococcus)
Derived from the reference map by orthology, which does not show that the pathway is active here.
Only part of this genome's gene assignments is listed here.
Class: Metabolism > Metabolism of cofactors and vitamins

[Pantothenate biosynthesis, valine/L-aspartate => pantothenate (module M00119, complete in this genome)]
Step 1: L-Valine <=> 3-Methyl-2-oxobutanoic acid. L-Valine + 2-Oxoglutarate <=> 3-Methyl-2-oxobutanoic acid + L-Glutamate (R01214, EC 2.6.1.42). Catalysed by branched-chain amino acid aminotransferase: JMB28_11685.
Step 2: 3-Methyl-2-oxobutanoic acid => 2-Dehydropantoate. 5,10-Methylenetetrahydrofolate + 3-Methyl-2-oxobutanoic acid + H2O <=> Tetrahydrofolate + 2-Dehydropantoate (R01226, EC 2.1.2.11). Catalysed by 3-methyl-2-oxobutanoate hydroxymethyltransferase: panB (JMB28_01370).
Step 3: 2-Dehydropantoate <=> (R)-Pantoate. (R)-Pantoate + NADP+ <=> 2-Dehydropantoate + NADPH + H+ (R02472, EC 1.1.1.169). Catalysed by 2-dehydropantoate 2-reductase: JMB28_01365, panE (JMB28_01875).
Step 4: New starting compound: L-Aspartate => beta-Alanine. L-Aspartate <=> beta-Alanine + CO2 (R00489, EC 4.1.1.11). Catalysed by aspartate 1-decarboxylase: JMB28_05515.
Step 5: (R)-Pantoate + beta-Alanine => Pantothenate. ATP + (R)-Pantoate + beta-Alanine <=> AMP + Diphosphate + Pantothenate (R02473, EC 6.3.2.1). Catalysed by pantoate--beta-alanine ligase: JMB28_01375.

[Coenzyme A biosynthesis, pantothenate => CoA (module M00120, complete in this genome)]
Step 1: Pantothenate => D-4'-Phosphopantothenate. ATP + Pantothenate <=> ADP + D-4'-Phosphopantothenate (R03018, EC 2.7.1.33). Catalysed by type II pantothenate kinase: coaW (JMB28_04490).
Step 2: D-4'-Phosphopantothenate => (R)-4'-Phosphopantothenoyl-L-cysteine. CTP + D-4'-Phosphopantothenate + L-Cysteine <=> CMP + Diphosphate + (R)-4'-Phosphopantothenoyl-L-cysteine (R04231, EC 6.3.2.5). Catalysed by phosphopantothenoylcysteine decarboxylase / phosphopantothenate---cysteine ligase: coaBC (JMB28_08705).
Step 3: (R)-4'-Phosphopantothenoyl-L-cysteine => Pantetheine 4'-phosphate. (R)-4'-Phosphopantothenoyl-L-cysteine <=> Pantetheine 4'-phosphate + CO2 (R03269, EC 4.1.1.36). Catalysed by phosphopantothenoylcysteine decarboxylase / phosphopantothenate---cysteine ligase: coaBC.
Step 4: Pantetheine 4'-phosphate <=> Dephospho-CoA. ATP + Pantetheine 4'-phosphate <=> Diphosphate + Dephospho-CoA (R03035, EC 2.7.7.3). Catalysed by pantetheine-phosphate adenylyltransferase: coaD (JMB28_09045).
Step 5: Dephospho-CoA => CoA. ATP + Dephospho-CoA <=> ADP + CoA (R00130, EC 2.7.1.24). Catalysed by dephospho-CoA kinase: JMB28_06305.

[Further reactions]
  3-Aminopropanal => beta-Alanine. 3-Aminopropanal + NAD+ + H2O <=> beta-Alanine + NADH + H+ (R00904, EC 1.2.1.3). Catalysed by aldehyde dehydrogenase (NAD+): JMB28_04525, JMB28_09565, JMB28_13225.
  CoA + Apo-[acyl-carrier protein] => Acyl-carrier protein + Adenosine 3',5'-bisphosphate. CoA + Apo-[acyl-carrier protein] <=> Adenosine 3',5'-bisphosphate + Acyl-carrier protein (R01625, EC 2.7.8.7). Catalysed by holo-[acyl-carrier protein] synthase: JMB28_04745.
  Pyruvate => (S)-2-Acetolactate. (S)-2-Acetolactate + CO2 <=> 2 Pyruvate (R00226, EC 2.2.1.6). Catalysed by acetolactate synthase I/II/III large subunit: ilvB (JMB28_04860); acetolactate synthase I/III small subunit: ilvN (JMB28_04855).
  (S)-2-Acetolactate => (R)-2,3-Dihydroxy-3-methylbutanoate. (R)-2,3-Dihydroxy-3-methylbutanoate + NADP+ <=> (S)-2-Acetolactate + NADPH + H+ (R04439, EC 1.1.1.86). Catalysed by ketol-acid reductoisomerase: ilvC (JMB28_04850).
  (R)-2,3-Dihydroxy-3-methylbutanoate => 3-Methyl-2-oxobutanoic acid. (R)-2,3-Dihydroxy-3-methylbutanoate <=> 3-Methyl-2-oxobutanoic acid + H2O (R04441, EC 4.2.1.9). Catalysed by dihydroxy-acid dehydratase: ilvD (JMB28_04865), ilvD (JMB28_12565).
  3-Ureidopropionate => beta-Alanine. 3-Ureidopropionate + H2O <=> beta-Alanine + CO2 + Ammonia (R00905, EC 3.5.1.6). Catalysed by beta-ureidopropionase / N-carbamoyl-L-amino-acid hydrolase: JMB28_12695.
  Pantetheine => Pantetheine 4'-phosphate. ATP + Pantetheine <=> ADP + Pantetheine 4'-phosphate (R02971, EC 2.7.1.33). Catalysed by type II pantothenate kinase: coaW.
  N-((R)-Pantothenoyl)-L-cysteine => (R)-4'-Phosphopantothenoyl-L-cysteine. ATP + N-((R)-Pantothenoyl)-L-cysteine <=> ADP + (R)-4'-Phosphopantothenoyl-L-cysteine (R04391, EC 2.7.1.33). Catalysed by type II pantothenate kinase: coaW.

[Modules complete in this genome]
  Valine/isoleucine biosynthesis, pyruvate => valine / 2-oxobutanoate => isoleucine (M00019)
  Pantothenate biosynthesis, valine/L-aspartate => pantothenate (M00119)
  Coenzyme A biosynthesis, pantothenate => CoA (M00120)
